Pathway: Galactose metabolism - Picosynechococcus sp. PCC 7002
KEGG pathway syp00052
Organism: Picosynechococcus sp. PCC 7002 (Prokaryotes > Bacteria > Cyanobacteriota > Picosynechococcus)
Genes are placed on KEGG's reference pathway by orthology. The organism may not use every step.
Class: Metabolism > Carbohydrate metabolism

Reactions:
UDP-alpha-D-galactose <=> UDP-glucose. UDP-glucose <=> UDP-alpha-D-galactose (R00291, EC 5.1.3.2). Catalysed by UDP-glucose 4-epimerase: galE (SYNPCC7002_A1715).
D-Tagatose 6-phosphate <=> D-Tagatose 1,6-bisphosphate. D-Tagatose 6-phosphate + ATP <=> D-Tagatose 1,6-bisphosphate + ADP (R03236, EC 2.7.1.11). Catalysed by ATP-dependent phosphofructokinase / diphosphate-dependent phosphofructokinase: pfkA (SYNPCC7002_A0162).
alpha-D-Glucose <=> alpha-D-Glucose 6-phosphate. ATP + alpha-D-Glucose <=> ADP + alpha-D-Glucose 6-phosphate (R01786, EC 2.7.1.2). Catalysed by glucokinase: glk (SYNPCC7002_A2438).
